Organism: Zea mays

Receptors in cell-cell communication lists:
1. A0A317Y3B7: listed by PlantPhoneDB; from orthologs
2. B6U4D1: listed by PlantPhoneDB; from orthologs
3. LOC103630365: listed by PlantPhoneDB; from orthologs
4. LOC103637649: listed by PlantPhoneDB; from orthologs

Ligand: A0A3L6DNC0